One subsystem of EMBL GEMs Candidimonas nitroreducens SC 089, a genome-scale metabolic model of Candidimonas nitroreducens SC 089: 7 reactions and 8 genes.
The model file names no subsystems; reactions are grouped by the subsystem or pathway that their identifiers have in BiGG, VMH, KEGG or MetaCyc, so a group may be only a fragment of its pathway.

1. 4 Hydroxyphenylpyruvateoxygen oxidoreductase, EC 1.13.11.27
   3-(4-Hydroxyphenyl)pyruvate + O2 → CO2 + Homogentisate  (cytosol)
   Genes: WP_088605801.1

2. Homogentisateoxygen 1 2 oxidoreductase  decyclizing, EC 1.13.11.5
   O2 + Homogentisate → H+ + 4 Maleylacetoacetate  (cytosol)
   Genes: WP_088604276.1

3. Maleylacetoacetate isomerase, EC 5.2.1.2
   4 Maleylacetoacetate → 4 Fumarylacetoacetate  (cytosol)
   Genes: WP_088604436.1

4. Fumarylacetoacetase, EC 3.7.1.2
   H2O + 4 Fumarylacetoacetate → Acetoacetate + Fumarate + H+  (cytosol)
   Genes: WP_088604275.1

5. 5 carboxymethyl 2 hydroxymuconate delta isomerase, EC 5.3.3.10
   5-Carboxymethyl-2-hydroxymuconate → 5-Carboxy-2-oxohept-3-enedioate  (cytosol)

6. 2-hydroxyhepta-2,4-diene-1,7-dioate isomerase
   2-Hydroxyhepta-2-4-dienedioate ⇌ 2-Oxohept-3-ene-1,7-dioate  (cytosol)
   Genes: WP_088605418.1 or WP_088606143.1 or WP_088606144.1

7. 2-oxo-hept-3-ene-1,7-dioate hydratase, EC 4.2.1.-
   H2O + 2-Oxohept-3-ene-1,7-dioate → 2,4-Dihydroxyhept-2-enedioate  (cytosol)
   Genes: WP_088602047.1

Genes: WP_088605801.1, WP_088604275.1, WP_088604276.1, WP_088605418.1, WP_088606143.1, WP_088606144.1, WP_088604436.1, WP_088602047.1

Subsystem: Tyrosine metabolism